Lipoprotein biosynthesis (diacylglyceryl transfer) in Pontibacter diazotrophicus

Class: Protein modification. Proteins placed by automatic annotation (unreviewed entries).

Member: phosphatidylglycerol--prolipoprotein diacylglyceryl transferase (EC 2.5.1.145). Genes: lgt (DXT99_19915, A0A3D8L846)
  L-cysteinyl-[prolipoprotein] + a 1,2-diacyl-sn-glycero-3-phospho-(1'-sn-glycerol) = an S-1,2-diacyl-sn-glyceryl-L-cysteinyl-[prolipoprotein] + sn-glycerol 1-phosphate + H(+) [RHEA:56712]
